Organism: Mus musculus (translated from human by orthology)
Evidence: text mining, prediction, high-throughput screens or automatic expansion of pathway diagrams; not curated as such by hand

Text-mined or predicted regulation:
1. Transcription factors without a cited paper, each regulates transcription of [this gene product]: Ctcf, Egr1, Esr1 [PAZAR, DoRothEA confidence D]

Target: Rtl1
Identifier: Q7M732
Protein name: Retrotransposon-like protein 1